Organism: Microbacterium oryzae. Proteins placed by automatic annotation (unreviewed entries).

Member: N-acylneuraminate cytidylyltransferase (EC 2.7.7.43). Genes: D7D94_04790 (A0A6I6DSJ7)
  an N-acylneuraminate + CTP = a CMP-N-acyl-beta-neuraminate + diphosphate [RHEA:11344]

Pathway: N-acetylneuraminate metabolism (amino-sugar metabolism) in Microbacterium oryzae.
